Protein homeostasis > autophagy > phagophore expansion > ATG8-binding cargo receptor activities > cargo receptor protein (ATI3)
Lotus japonicus, MapMan bin assignment (PLAZA 5.0)

Identifier: 19.3.3.1.3
Parent bin: Protein homeostasis > autophagy > phagophore expansion > ATG8-binding cargo receptor activities

Genes assigned to this bin (3):
- Lj3g0002978
- Lj3g0000357
- Lj3g0023253
